Organism: Brassica napus
Source: MapMan bin assignment (PLAZA 5.0)

Subunit 1 (2):
C03p26640, A03p22490

Subunit 2 (2):
A05p31700, C05p48100

MapMan bin: RNA biosynthesis > DNA-dependent RNA polymerase (Pol) complexes > Pol V catalytic components
Identifier: 15.1.5
Parent bin: RNA biosynthesis > DNA-dependent RNA polymerase (Pol) complexes
Child terms with annotated genes: RNA biosynthesis > DNA-dependent RNA polymerase (Pol) complexes > Pol V catalytic components > subunit 1 (2); RNA biosynthesis > DNA-dependent RNA polymerase (Pol) complexes > Pol V catalytic components > subunit 2 (2)
